One subsystem of EMBL GEMs Longispora albida DSM 44784, a genome-scale metabolic model of Longispora albida DSM 44784: 6 reactions and 10 genes.
The model file names no subsystems; reactions are grouped by the subsystem or pathway that their identifiers have in BiGG, VMH, KEGG or MetaCyc, so a group may be only a fragment of its pathway.

1. Alanine racemase, EC 5.1.1.1
   L-Alanine <=> D-Alanine  (cytosol)
   Genes: WP_018347818.1

2. L-alanine transaminase, EC 2.6.1.2
   2-Oxoglutarate + L-Alanine <=> L-Glutamate + Pyruvate  (cytosol)
   Genes: WP_026211962.1 or WP_051110459.1

3. Aspartate transaminase, EC 2.6.1.1
   2-Oxoglutarate + L-Aspartate <=> L-Glutamate + Oxaloacetate  (cytosol)
   Genes: WP_018349674.1 or WP_051110459.1 or WP_051110547.1 or WP_083937025.1

4. L-asparaginase, EC 3.5.1.38
   L-Asparagine + H2O => L-Aspartate + Ammonium  (cytosol)
   Genes: WP_018349930.1

5. Asparagine synthase (glutamine-hydrolysing), EC 6.3.5.4
   L-Aspartate + ATP + L-Glutamine + H2O => AMP + L-Asparagine + L-Glutamate + H+ + Diphosphate  (cytosol)
   Genes: WP_018350334.1 or WP_018350674.1

6. L-aspartate oxidase, EC 1.4.3.2
   L-Aspartate + H2O + O2 => Hydrogen peroxide + Ammonium + Oxaloacetate  (cytosol)
   Genes: WP_018352350.1

Genes: WP_018347818.1, WP_026211962.1, WP_051110459.1, WP_018349930.1, WP_018350334.1, WP_018350674.1, WP_018352350.1, WP_018349674.1, WP_051110547.1, WP_083937025.1

Subsystem: Alanine and Aspartate Metabolism